chitin degradation III (carnivorous plants)

Organism: Amaranthus hypochondriacus
Source: AhypochondriacusCyc enzyme list, placed on PMN pathways by enzyme name (computationally predicted pathway/genome database)

Identifier: PWY-6814
Pathway class: Chitin Degradation
Evidence in the reference record: computational

Summary (from the reference record of this pathway):
A few plants have specialized their physiology to consume and digest insects as a source of nutrients [PMID 20009546]. There are several species of such carnivorous plants, Nepenthes popularly known as the pitcher plant is one such plant. The pitchers are specialized morphological adaptations geared to trap, retain and digest insects [PMID 21135573]. The pitcher contains fluids rich in digestive enzymes and is highly acidic. Studies have shown that, when a prey is trapped, the pH in the picther fluid drops. This is considered a significant step for digestion and absorption of prey-derived nutrients. The lowering of pH or acidification is brought about by proton-pumps. In this study [PMID 11525511], three kinds of pumps were identified which are spatially distributed in the pitchers. Plasma-membrane (PM) H+-ATPase gene, NaPHA3, was considerably higher in the pitchers followed by the putative vacuolar H+-ATPase gene, NaVHA1, or the putative vacuolar H+-pyrophosphatase gene, NaV-HP1. Expression analysis showed that PM H+-ATPase gene, Na-PHA1, was seen in the head cells of digestive glands in the lower part of pitchers, where proton extrusion may occur [PMID 11525511]. Several other enzymes are reported in the pitcher fluids such as beta-D-xylosidase, beta-1,3-glucanase and chitinases. The exact sequence of biochemical digestion of prey is yet to be elucidated, here we have shown a metabolic cluster of reactions that have been characterized so far: a) proton pumps, and b) chitinases from pitchers of Nepenthes [PMID 18183948]. The chitinases are essential for the degradation of the hard chitin exteriors of the insect preys.

Reactions in order:
1. chitin + H2O => 2 chitodextrin (EC 3.2.1.14; 3.2.1.14-RXN)
   enzyme: endochitinase, encoded by AH014470, AH021881, AH021856, AH022490, AH014471, AH020923, AH014661, AH005097, AH017561, AH005096, AH005906, AH011653, AH011654, AH012055, AH011682, AH011652, AH009771, AH011892, AH020061

Genes (19): AH014470, AH021881, AH021856, AH022490, AH014471, AH020923, AH014661, AH005097, AH017561, AH005096, AH005906, AH011653, AH011654, AH012055, AH011682, AH011652, AH009771, AH011892, AH020061
